L-histidine biosynthesis in Trichoderma simmonsii

Class: Amino-acid biosynthesis. Proteins placed by automatic annotation (unreviewed entries).

Sub-pathway: L-histidine from 5-phospho-alpha-D-ribose 1-diphosphate
Step 1 of 9: ATP phosphoribosyltransferase (EC 2.4.2.17). Genes: H0G86_001416 (A0A8G0L3S5)
  1-(5-phospho-beta-D-ribosyl)-ATP + diphosphate = 5-phospho-alpha-D-ribose 1-diphosphate + ATP [RHEA:18473]
Step 3 of 9: phosphoribosyl-AMP cyclohydrolase (EC 3.5.4.19); phosphoribosyl-ATP diphosphatase (EC 3.6.1.31); histidinol dehydrogenase (EC 1.1.1.23). Genes: H0G86_004404 (A0A8G0PE45)
  1-(5-phospho-beta-D-ribosyl)-5'-AMP + H2O = 1-(5-phospho-beta-D-ribosyl)-5-[(5-phospho-beta-D-ribosylamino)methylideneamino]imidazole-4-carboxamide [RHEA:20049]
  1-(5-phospho-beta-D-ribosyl)-ATP + H2O = 1-(5-phospho-beta-D-ribosyl)-5'-AMP + diphosphate + H(+) [RHEA:22828]
  L-histidinol + 2 NAD(+) + H2O = L-histidine + 2 NADH + 3 H(+) [RHEA:20641]
Step 4 of 9: 1-(5-phosphoribosyl)-5-[(5-phosphoribosylamino)methylideneamino]imidazole-4-carboxamide isomerase (EC 5.3.1.16). Genes: H0G86_006066 (A0A8G0PDP8)
  1-(5-phospho-beta-D-ribosyl)-5-[(5-phospho-beta-D-ribosylamino)methylideneamino]imidazole-4-carboxamide = 5-[(5-phospho-1-deoxy-D-ribulos-1-ylimino)methylamino]-1-(5-phospho-beta-D-ribosyl)imidazole-4-carboxamide [RHEA:15469]
Step 5 of 9: imidazole glycerol-phosphate synthase (EC 4.3.2.10); glutaminase (EC 3.5.1.2). Genes: H0G86_004641 (A0A8G0PC95)
  5-[(5-phospho-1-deoxy-D-ribulos-1-ylimino)methylamino]-1-(5-phospho-beta-D-ribosyl)imidazole-4-carboxamide + L-glutamine = D-erythro-1-(imidazol-4-yl)glycerol 3-phosphate + 5-amino-1-(5-phospho-beta-D-ribosyl)imidazole-4-carboxamide + L-glutamate + H(+) [RHEA:24793]
  L-glutamine + H2O = L-glutamate + NH4(+) [RHEA:15889]
Step 6 of 9: imidazoleglycerol-phosphate dehydratase (EC 4.2.1.19). Genes: H0G86_002358 (A0A8G0L840)
  D-erythro-1-(imidazol-4-yl)glycerol 3-phosphate = 3-(imidazol-4-yl)-2-oxopropyl phosphate + H2O [RHEA:11040]
Step 8 of 9: histidinol-phosphatase (EC 3.1.3.15). Genes: H0G86_011481 (A0A8G0LNI2)
  L-histidinol phosphate + H2O = L-histidinol + phosphate [RHEA:14465]
